One subsystem of AGORA2 Peptoniphilus lacrimalis 315 B, a genome-scale metabolic model of Peptoniphilus lacrimalis 315 B, version 2.01: 14 reactions and 5 genes.
Reactions are grouped by the subsystem they have in other AGORA2 strains.

- (S)-3-Hydroxyisobutyryl-CoA + H2O => 3-hydroxy-2-methylpropanoate + CoA + H+ in the cytoplasm. 3-hydroxyisobutyryl-CoA hydrolase (EC 3.1.2.4), encoded by HMPREF0628_RS04480 or HMPREF0628_RS04480.
- 2 isobutyryl-CoA(4-) + O2 => 2 2-Methylprop-2-enoyl-CoA + 2 H2O in the cytoplasm. acyl-CoA dehydrogenase (Isobutiryl-CoA) (EC 1.3.8.1), encoded by HMPREF0628_RS07280.
- 2-Oxoglutarate + L-isoleucine <=> 3-methyl-2-oxopentanoate + L-glutamate in the cytoplasm. Isoleucine Transaminase (EC 2.6.1.42), no gene assigned.
- 3-methyl-2-oxopentanoate + CoA + NAD+ => 2-methylbutanoyl-CoA(4-) + CO2 + NADH in the cytoplasm. 2-oxoisovalerate dehydrogenase (acylating; 3-methyl-2-oxopentanoate) (EC 1.2.1.25), no gene assigned.
- 2 2-methylbutanoyl-CoA(4-) + O2 => 2 2-methylcrotonoyl-CoA(4-) + 2 H2O in the cytoplasm. (S)-2-methylbutanoyl-CoA:oxygen 2,3-oxidoreductase (EC 1.3.8.1), encoded by HMPREF0628_RS07280.
- 2-Oxoglutarate + L-leucine <=> 4-methyl-2-oxopentanoate + L-glutamate in the cytoplasm. Leucine Transaminase (EC 2.6.1.42, 2.6.1.6, 2.6.1.67), no gene assigned.
- 4-methyl-2-oxopentanoate + CoA + NAD+ <=> CO2 + Isovaleryl-CoA + NADH in the cytoplasm. 2-oxoisovalerate dehydrogenase (acylating; 4-methyl-2-oxopentaoate) (EC 1.2.1.25), no gene assigned.
- FAD + Isovaleryl-CoA <=> 3-methylbut-2-enoyl-CoA(4-) + FADH2 in the cytoplasm. 3-Methylbutanoyl-CoA:(acceptor) 2,3-oxidoreductase (EC 1.3.8.4), no gene assigned.
- 3-methylbut-2-enoyl-CoA(4-) + ATP + Bicarbonate <=> trans-3-methylglutaconyl-CoA(5-) + ADP + H+ + phosphate in the cytoplasm. Methylcrotonyl-CoA carboxylase (EC 6.4.1.4), no gene assigned.
- Hydroxymethylglutaryl-CoA <=> trans-3-methylglutaconyl-CoA(5-) + H2O in the cytoplasm. (S)-3-Hydroxy-3-methylglutaryl-CoA hydro-lyase (EC 4.2.1.18), no gene assigned.
- H2O + L-leucine + NAD+ => 4-methyl-2-oxopentanoate + H+ + NADH + Ammonium in the cytoplasm. L-leucine:NAD+ oxidoreductase(deaminating) irreversible, no gene assigned.
- 2-methylacetoacetyl-CoA(4-) + CoA => Acetyl-CoA + Propanoyl-CoA in the cytoplasm. 2-Methylacetyl-CoA thiolase (EC 2.3.1.16), encoded by HMPREF0628_RS00200.
- L-erythro-3-Methylmalyl-CoA <=> H2O + H+ + Mesaconyl-CoA in the cytoplasm. (2R,3S)-2-methylmalyl-CoA hydro-lyase (2-methylfumaryl-CoA-forming), encoded by WP_004823751.1 or WP_004825068.1.
- Acetoacetate + Succinyl-CoA <=> Acetoacetyl-CoA + Succinate in the cytoplasm. 3-oxoacid CoA-transferase (Succinyl-CoA: acetoacetate) (EC 2.8.3.5), no gene assigned.

Genes: HMPREF0628_RS04480, HMPREF0628_RS07280, HMPREF0628_RS00200, WP_004823751.1, WP_004825068.1

Subsystem: Valine, leucine, and isoleucine metabolism